# Monobactam biosynthesis - Exiguobacterium marinum
KEGG pathway emm00261
Organism: Exiguobacterium marinum (Prokaryotes > Bacteria > Bacilli > Exiguobacterium)
Derived from the reference map by orthology, which does not show that the pathway is active here.
Class: Metabolism > Biosynthesis of other secondary metabolites

Reactions:
  L-Aspartate => 4-Phospho-L-aspartate. ATP + L-Aspartate <=> ADP + 4-Phospho-L-aspartate (R00480, EC 2.7.2.4). Catalysed by aspartate kinase: PTI97_02295.
  Pyruvate + L-Aspartate 4-semialdehyde => (2S,4S)-4-Hydroxy-2,3,4,5-tetrahydrodipicolinate. L-Aspartate 4-semialdehyde + Pyruvate <=> (2S,4S)-4-Hydroxy-2,3,4,5-tetrahydrodipicolinate + H2O (R10147, EC 4.3.3.7). Catalysed by 4-hydroxy-tetrahydrodipicolinate synthase: dapA (PTI97_02305).
  (2S,4S)-4-Hydroxy-2,3,4,5-tetrahydrodipicolinate => 2,3,4,5-Tetrahydrodipicolinate. 2,3,4,5-Tetrahydrodipicolinate + NAD+ + H2O <=> (2S,4S)-4-Hydroxy-2,3,4,5-tetrahydrodipicolinate + NADH + H+ (R04198, EC 1.17.1.8). Catalysed by 4-hydroxy-tetrahydrodipicolinate reductase: dapB (PTI97_02310).
  (2S,4S)-4-Hydroxy-2,3,4,5-tetrahydrodipicolinate => 2,3,4,5-Tetrahydrodipicolinate. 2,3,4,5-Tetrahydrodipicolinate + NADP+ + H2O <=> (2S,4S)-4-Hydroxy-2,3,4,5-tetrahydrodipicolinate + NADPH + H+ (R04199, EC 1.17.1.8). Catalysed by 4-hydroxy-tetrahydrodipicolinate reductase: dapB.

Other genes on the map:
  PTI97_02300: aspartate-semialdehyde dehydrogenase [K00133; EC 1.2.1.11]
